NAD(+) biosynthesis in Filobacillus milosensis

Class: Cofactor biosynthesis. Proteins placed by automatic annotation (unreviewed entries).

Sub-pathway: nicotinate D-ribonucleotide from nicotinate
Step 1 of 1: nicotinate phosphoribosyltransferase (EC 6.3.4.21); nicotinate-nucleotide diphosphorylase (carboxylating) (EC 2.4.2.19). Genes: E3U55_01405 (A0A4Y8IVT6)
  5-phospho-alpha-D-ribose 1-diphosphate + nicotinate + ATP + H2O = nicotinate beta-D-ribonucleotide + ADP + phosphate + diphosphate [RHEA:36163]
  nicotinate beta-D-ribonucleotide + CO2 + diphosphate = quinolinate + 5-phospho-alpha-D-ribose 1-diphosphate + 2 H(+) [RHEA:12733]

Sub-pathway: quinolinate from L-kynurenine
Step 2 of 3: kynureninase (EC 3.7.1.3). Genes: kynU (E3U55_11440, A0A4Y8II29)
  L-kynurenine + H2O = anthranilate + L-alanine + H(+) [RHEA:16813]
  3-hydroxy-L-kynurenine + H2O = 3-hydroxyanthranilate + L-alanine + H(+) [RHEA:25143]

Sub-pathway: quinolinate from iminoaspartate
Step 1 of 1: quinolinate synthase (EC 2.5.1.72). Genes: nadA (E3U55_03390, A0A4Y8IQC3)
  iminosuccinate + dihydroxyacetone phosphate = quinolinate + phosphate + 2 H2O + H(+) [RHEA:25888]

Sub-pathway: nicotinate D-ribonucleotide from quinolinate
Step 1 of 1: nicotinate-nucleotide diphosphorylase (carboxylating) (EC 2.4.2.19). Genes: nadC (E3U55_03395, A0A4Y8ISH0)
  nicotinate beta-D-ribonucleotide + CO2 + diphosphate = quinolinate + 5-phospho-alpha-D-ribose 1-diphosphate + 2 H(+) [RHEA:12733]

Sub-pathway: deamido-NAD(+) from nicotinate D-ribonucleotide
Step 1 of 1: nicotinate-nucleotide adenylyltransferase (EC 2.7.7.18). Genes: nadD (E3U55_00325, A0A4Y8ISV7)
  nicotinate beta-D-ribonucleotide + ATP + H(+) = deamido-NAD(+) + diphosphate [RHEA:22860]

Sub-pathway: NAD(+) from deamido-NAD(+) (ammonia route)
Step 1 of 1: NAD(+) synthase (EC 6.3.1.5). Genes: nadE (E3U55_15890, A0A4Y8IC68), nadE (E3U55_00590, A0A4Y8IZ36)
  deamido-NAD(+) + NH4(+) + ATP = AMP + diphosphate + NAD(+) + H(+) [RHEA:21188]
